Folate biosynthesis - Tunturiibacter gelidiferens
KEGG pathway tgi00790
Organism: Tunturiibacter gelidiferens (Prokaryotes > Bacteria > Acidobacteriota > Tunturiibacter)
Genes are placed on KEGG's reference pathway by orthology. The organism may not use every step.
Only part of this genome's gene assignments is listed here.
Class: Metabolism > Metabolism of cofactors and vitamins

[PreQ1 biosynthesis, GTP => 7-Aminomethyl-7-deazaguanine (module M00988, complete in this genome)]
(1) GTP => Formamidopyrimidine nucleoside triphosphate. GTP + H2O <=> Formamidopyrimidine nucleoside triphosphate (R00428, EC 3.5.4.16). Catalysed by GTP cyclohydrolase IA: folE (RBB81_12320).
(2) Formamidopyrimidine nucleoside triphosphate => 2,5-Diaminopyrimidine nucleoside triphosphate. Formamidopyrimidine nucleoside triphosphate + H2O <=> 2,5-Diaminopyrimidine nucleoside triphosphate + Formate (R05046, EC 3.5.4.16). Catalysed by GTP cyclohydrolase IA: folE.
(3) 2,5-Diaminopyrimidine nucleoside triphosphate <=> 2,5-Diamino-6-(5'-triphosphoryl-3',4'-trihydroxy-2'-oxopentyl)-amino-4-oxopyrimidine (R05048, EC 3.5.4.16). Catalysed by GTP cyclohydrolase IA: folE.
(4) 2,5-Diamino-6-(5'-triphosphoryl-3',4'-trihydroxy-2'-oxopentyl)-amino-4-oxopyrimidine => 7,8-Dihydroneopterin 3'-triphosphate. 7,8-Dihydroneopterin 3'-triphosphate + H2O <=> 2,5-Diamino-6-(5'-triphosphoryl-3',4'-trihydroxy-2'-oxopentyl)-amino-4-oxopyrimidine (R04639, EC 3.5.4.16). Catalysed by GTP cyclohydrolase IA: folE.
(5) 7,8-Dihydroneopterin 3'-triphosphate => 6-Carboxy-5,6,7,8-tetrahydropterin. Reaction R09959.
(6) 6-Carboxy-5,6,7,8-tetrahydropterin => 7-Carboxy-7-carbaguanine. Reaction R10002.
(7) 7-Carboxy-7-carbaguanine => 7-Cyano-7-carbaguanine. 2 ATP + Ammonia + 7-Carboxy-7-carbaguanine <=> 2 AMP + 2 Diphosphate + 7-Cyano-7-carbaguanine (R09978, EC 6.3.4.20). Catalysed by 7-cyano-7-deazaguanine synthase: queC (RBB81_09420).
(8) 7-Cyano-7-carbaguanine => 7-Aminomethyl-7-carbaguanine. 7-Aminomethyl-7-carbaguanine + 2 NADP+ <=> 7-Cyano-7-carbaguanine + 2 NADPH + 2 H+ (R07605, EC 1.7.1.13). Catalysed by 7-cyano-7-deazaguanine reductase: queF (RBB81_17560).

[Further reactions]
* 6-(Hydroxymethyl)-7,8-dihydropterin => 6-Hydroxymethyl-7,8-dihydropterin diphosphate. ATP + 6-(Hydroxymethyl)-7,8-dihydropterin <=> AMP + 6-Hydroxymethyl-7,8-dihydropterin diphosphate (R03503, EC 2.7.6.3). Catalysed by 2-amino-4-hydroxy-6-hydroxymethyldihydropteridine diphosphokinase: folK (RBB81_04430).
* 6-(Hydroxymethyl)-7,8-dihydropterin => Dihydropteroate. 6-(Hydroxymethyl)-7,8-dihydropterin + 4-Aminobenzoate <=> Dihydropteroate + H2O (R03066, EC 2.5.1.15). Catalysed by dihydropteroate synthase: folP (RBB81_04220).
* 6-Hydroxymethyl-7,8-dihydropterin diphosphate => Dihydropteroate. 6-Hydroxymethyl-7,8-dihydropterin diphosphate + 4-Aminobenzoate <=> Diphosphate + Dihydropteroate (R03067, EC 2.5.1.15). Catalysed by dihydropteroate synthase: folP.
* GTP => 2,5-Diamino-6-(5-phospho-D-ribosylamino)pyrimidin-4(3H)-one. GTP + 4 H2O <=> Formate + 2,5-Diamino-6-(5-phospho-D-ribosylamino)pyrimidin-4(3H)-one + 2 Orthophosphate (R00425, EC 3.5.4.25). Catalysed by GTP cyclohydrolase II: ribA (RBB81_14395); 3,4-dihydroxy 2-butanone 4-phosphate synthase / GTP cyclohydrolase II: ribB (RBB81_15500).
* GTP => (8S)-3',8-Cyclo-7,8-dihydroguanosine 5'-triphosphate. GTP + S-Adenosyl-L-methionine + Reduced acceptor <=> (8S)-3',8-Cyclo-7,8-dihydroguanosine 5'-triphosphate + 5'-Deoxyadenosine + L-Methionine + Acceptor (R09394, EC 4.1.99.22). Catalysed by GTP 3',8-cyclase: moaA (RBB81_02155), moaA (RBB81_12870).
* (8S)-3',8-Cyclo-7,8-dihydroguanosine 5'-triphosphate => Precursor Z. (8S)-3',8-Cyclo-7,8-dihydroguanosine 5'-triphosphate + H2O <=> Precursor Z + Diphosphate (R11372, EC 4.6.1.17). Catalysed by cyclic pyranopterin monophosphate synthase: moaC (RBB81_09405).

[Modules complete in this genome]
* PreQ1 biosynthesis, GTP => 7-Aminomethyl-7-deazaguanine (M00988)
